Pyridoxal 5'-phosphate salvage in Pseudoduganella ginsengisoli

Class: Cofactor metabolism. Proteins placed by automatic annotation (unreviewed entries).

Sub-pathway: pyridoxal 5'-phosphate from pyridoxine 5'-phosphate
Step 1 of 1: pyridoxal 5'-phosphate synthase (EC 1.4.3.5). Genes: pdxH (GM668_03395, A0A6L6PUH2)
  pyridoxine 5'-phosphate + O2 = pyridoxal 5'-phosphate + H2O2 [RHEA:15149]
  pyridoxamine 5'-phosphate + O2 + H2O = pyridoxal 5'-phosphate + H2O2 + NH4(+) [RHEA:15817]
